A KEGG organism pathway
Organism: Mycoplasmopsis bovirhinis (Prokaryotes > Bacteria > Mycoplasmatota > Mycoplasmopsis)
Derived from the reference map by orthology, which does not show that the pathway is active here.
Only part of this genome's gene assignments is listed here.

[Genes]
CO229_02815: tRNA 4-thiouridine(8) synthase ThiI [K03151; EC 2.8.1.4]

Name of this pathway: Sulfur relay system - Mycoplasmopsis bovirhinis
KEGG pathway mboh04122
Class: Genetic Information Processing > Folding, sorting and degradation

Ubiquitin and ubiquitin-like proteins (Ubls) are signalling messengers that control many cellular functions, such as cell proliferation, apoptosis, and DNA repair. It is suggested that Ub-protein modification evolved from prokaryotic sulfurtransfer systems. Molybdenum cofactor (Moco) and thiamin are sulfur-containing cofactors whose biosynthesis includes a key sulfur transfer step that uses unique sulfur carrier proteins, MoaD and ThiS. Ubiquitin, MoaD, and ThiS are all structurally related proteins whose C-termini are activated through adenylation by homologous E1-like enzymes. s2T biosynthesis may share similar chemistry with Moco and thiamin synthesis. In Saccharomyces cerevisiae, Urm1 and Uba4 function as part of a ubl protein conjugation system, though they have sequence homology to bacterial sulfur-transfer enzymes and the ability to function in sulfur transfer.
